Oxidative Phosphorylation in Budvicia aquatica DSM 5075 ATCC 35567
Subsystem of EMBL GEMs Budvicia aquatica DSM 5075 ATCC 35567, a genome-scale metabolic model of Budvicia aquatica DSM 5075 ATCC 35567. It holds 47 reactions and 65 genes.
The model file names no subsystems; reactions are grouped by the subsystem or pathway that their identifiers have in BiGG, VMH, KEGG or MetaCyc, so a group may be only a fragment of its pathway.

reaction | equation | compartment | EC | gene rule | PMID
ATP synthase (four protons for one ATP) (periplasm) | ADP [cytosol] + Phosphate [cytosol] + 4 H+ [periplasm] -> ATP [cytosol] + 3 H+ [cytosol] + H2O [cytosol] | several | 3.6.3.14 | (WP_029094794.1 and WP_029094795.1 and WP_029094796.1 and WP_029094797.1 and WP_029094798.1 and WP_029094799.1 and WP_029094800.1 and WP_029094801.1) or (WP_029094794.1 and WP_029094795.1 and WP_029094796.1 and WP_029094797.1 and WP_029094798.1 and WP_029094799.1 and WP_029094800.1 and WP_029094801.1 and WP_029094802.1) | -
Cytochrome oxidase bd (ubiquinol-8: 2 protons) | 2 H+ [cytosol] + 0.5 O2 [cytosol] + Ubiquinol-8 [cytosol] -> H2O [cytosol] + Ubiquinone-8 [cytosol] + 2 H+ [extracellular space] | several | - | WP_029094035.1 and WP_029094036.1 | -
Cytochrome oxidase bd (ubiquinol-8: 2 protons) (periplasm) | 2 H+ [cytosol] + 0.5 O2 [cytosol] + Ubiquinol-8 [cytosol] -> H2O [cytosol] + Ubiquinone-8 [cytosol] + 2 H+ [periplasm] | several | - | (WP_029094035.1 and WP_029094036.1) or (WP_029095099.1 and WP_029095100.1) | -
Cytochrome oxidase bo3 (ubiquinol-8: 2.5 protons) | 2.5 H+ [cytosol] + 0.5 O2 [cytosol] + Ubiquinol-8 [cytosol] -> H2O [cytosol] + Ubiquinone-8 [cytosol] + 2.5 H+ [extracellular space] | several | - | WP_029095174.1 and WP_029095175.1 and WP_029095176.1 and WP_029095177.1 | -
Cytochrome oxidase bo3 (ubiquinol-8: 4 protons) (periplasm) | 4 H+ [cytosol] + 0.5 O2 [cytosol] + Ubiquinol-8 [cytosol] -> H2O [cytosol] + Ubiquinone-8 [cytosol] + 4 H+ [periplasm] | several | - | WP_029095174.1 and WP_029095175.1 and WP_029095176.1 and WP_029095177.1 | -
Formate dehydrogenase (quinone-8: 2 protons) | Formate [cytosol] + 3 H+ [cytosol] + Ubiquinone-8 [cytosol] -> CO2 [cytosol] + Ubiquinol-8 [cytosol] + 2 H+ [extracellular space] | several | 1.2.2.1 | WP_084167114.1 or (WP_029093388.1 and WP_029093397.1 and WP_084166973.1) | -
Formate dehydrogenase (quinone-8) (periplasm) | 2 H+ [cytosol] + Ubiquinone-8 [cytosol] + Formate [periplasm] -> Ubiquinol-8 [cytosol] + CO2 [periplasm] + H+ [periplasm] | several | - | (WP_029093388.1 and WP_029093397.1 and WP_029093399.1) or (WP_029093388.1 and WP_029093397.1 and WP_029093400.1) or (WP_029093388.1 and WP_029093397.1 and WP_084166973.1) or (WP_029093397.1 and WP_029093398.1 and WP_029093399.1) or (WP_029093397.1 and WP_029093398.1 and WP_029093400.1) or (WP_029093397.1 and WP_029093398.1 and WP_084166973.1) | -
Formate dehydrogenase (quinone-8) (periplasm) | 2 H+ [cytosol] + Ubiquinone-8 [cytosol] + Formate [periplasm] -> CO2 [cytosol] + Ubiquinol-8 [cytosol] + H+ [periplasm] | several | 1.2.2.1 | (WP_029093388.1 and WP_029093397.1 and WP_029093399.1) or (WP_029093388.1 and WP_029093397.1 and WP_084166973.1) | -
Fumarate reductase | Fumarate + Ubiquinol-8 -> Ubiquinone-8 + Succinate | cytosol | - | WP_029094287.1 and WP_029094288.1 and WP_029094289.1 and WP_029094290.1 | -
Glycerol-3-phosphate dehydrogenase (ubiquinone-8) | Glycerol 3-phosphate + Ubiquinone-8 -> Dihydroxyacetone phosphate + Ubiquinol-8 | cytosol | - | WP_029093881.1 or (WP_029093902.1 and WP_029093903.1) | -
Hydrogenase (ubiquinone-8: 2 protons) | 2 H+ [cytosol] + H2 [cytosol] + Ubiquinone-8 [cytosol] -> Ubiquinol-8 [cytosol] + 2 H+ [extracellular space] | several | - | WP_029095537.1 and WP_029095540.1 | -
Hydrogenase (ubiquinone-8: 2 protons) (periplasm) | 2 H+ [cytosol] + H2 [cytosol] + Ubiquinone-8 [cytosol] -> Ubiquinol-8 [cytosol] + 2 H+ [periplasm] | several | - | (WP_029095537.1 and WP_029095540.1) or (WP_029095537.1 and WP_029095538.1 and WP_029095540.1 and WP_036016372.1) | -
L-Lactate dehydrogenase (ubiquinone) | L-Lactate + Ubiquinone-8 -> Pyruvate + Ubiquinol-8 | cytosol | 1.1.2.3 | WP_029095795.1 or (WP_029094447.1 and WP_029094448.1 and WP_084167044.1) | -
NADH dehydrogenase (ubiquinone-8 & 3 protons) | 4 H+ [cytosol] + NADH [cytosol] + Ubiquinone-8 [cytosol] -> NAD+ [cytosol] + Ubiquinol-8 [cytosol] + 3 H+ [extracellular space] | several | 1.6.5.3 | WP_029094168.1 and WP_029094169.1 and WP_029094170.1 and WP_029094171.1 and WP_029094172.1 and WP_029094173.1 and WP_029094174.1 and WP_029094175.1 and WP_029094177.1 and WP_029094178.1 and WP_029094179.1 and WP_029094180.1 and WP_036015516.1 | -
NADH dehydrogenase (ubiquinone-8 & 3 protons) (periplasm) | 4 H+ [cytosol] + NADH [cytosol] + Ubiquinone-8 [cytosol] -> NAD+ [cytosol] + Ubiquinol-8 [cytosol] + 3 H+ [periplasm] | several | 1.6.5.3 | WP_029094168.1 and WP_029094169.1 and WP_029094170.1 and WP_029094171.1 and WP_029094172.1 and WP_029094173.1 and WP_029094174.1 and WP_029094175.1 and WP_029094177.1 and WP_029094178.1 and WP_029094179.1 and WP_029094180.1 and WP_036015516.1 | -
NADH dehydrogenase (ubiquinone-8 ) | H+ + NADH + Ubiquinone-8 -> NAD+ + Ubiquinol-8 | cytosol | - | WP_029094568.1 | -
NADPH Quinone Reductase (Ubiquinone-8) | H+ + NADPH + Ubiquinone-8 -> NADP+ + Ubiquinol-8 | cytosol | - | WP_029095068.1 or WP_029095071.1 or WP_029096970.1 | -
NAD transhydrogenase | NAD+ + NADPH -> NADH + NADP+ | cytosol | 1.6.1.3 | WP_029092719.1 and WP_029092720.1 | -
NAD(P) transhydrogenase | NADH [cytosol] + NADP+ [cytosol] + 2 H+ [extracellular space] -> 2 H+ [cytosol] + NAD+ [cytosol] + NADPH [cytosol] | several | 1.6.1.1 | WP_029092719.1 and WP_029092720.1 | -
NAD(P) transhydrogenase (periplasm) | NADH [cytosol] + NADP+ [cytosol] + 2 H+ [periplasm] -> 2 H+ [cytosol] + NAD+ [cytosol] + NADPH [cytosol] | several | 1.6.1.1 | WP_029092719.1 and WP_029092720.1 | -
Thioredoxin reductase (NADPH) | H+ + NADPH + Oxidized thioredoxin -> NADP+ + Reduced thioredoxin | cytosol | 1.8.1.9 | WP_029093548.1 or WP_029095918.1 or (WP_029093548.1 and WP_029095579.1) or (WP_029093548.1 and WP_029095918.1) | -
Crotonobetainyl-CoA: carnitine CoA transferase | L-Carnitine + Crotonobetainyl-CoA <-> L-Carnitinyl-CoA + Crotonobetaine | cytosol | 2.8.3.21 | WP_029095202.1 | -
Carnityl-CoA dehydratse | L-Carnitinyl-CoA <-> Crotonobetainyl-CoA + H2O | cytosol | 4.2.1.149 | WP_029095200.1 | -
Cytochrome oxidase bd (menaquinol-8: 2 protons) (periplasm) | 2 H+ [cytosol] + Menaquinol 8 [cytosol] + 0.5 O2 [cytosol] -> H2O [cytosol] + Menaquinone 8 [cytosol] + 2 H+ [periplasm] | several | - | WP_029094035.1 and WP_029094036.1 | -
Formate Dehydrogenase (menaquinone-8: 2 protons) | Formate [cytosol] + 3 H+ [cytosol] + Menaquinone 8 [cytosol] -> CO2 [cytosol] + Menaquinol 8 [cytosol] + 2 H+ [extracellular space] | several | 1.2.2.1 | WP_029093388.1 and WP_029093397.1 and WP_084166973.1 | -
Tetrathionate Dehydrogenase menaquinone 8  periplasm | Menaquinol 8 [cytosol] + Tetrathionate [periplasm] -> Menaquinone 8 [cytosol] + 2 H+ [periplasm] + 2 Thiosulfate [periplasm] | several | - | - | -
Formate Dehydrogenase (menaquinone-8) (periplasm) | 2 H+ [cytosol] + Menaquinone 8 [cytosol] + Formate [periplasm] -> Menaquinol 8 [cytosol] + CO2 [periplasm] + H+ [periplasm] | several | - | (WP_029093388.1 and WP_029093397.1 and WP_029093399.1) or (WP_029093388.1 and WP_029093397.1 and WP_029093400.1) or (WP_029093388.1 and WP_029093397.1 and WP_084166973.1) or (WP_029093397.1 and WP_029093398.1 and WP_029093399.1) or (WP_029093397.1 and WP_029093398.1 and WP_029093400.1) or (WP_029093397.1 and WP_029093398.1 and WP_084166973.1) | -
Trimethylamine N-oxide reductase (menaquinol 8) | Menaquinol 8 [cytosol] + H+ [extracellular space] + Trimethylamine N-oxide [extracellular space] -> Menaquinone 8 [cytosol] + H2O [extracellular space] + Trimethylamine [extracellular space] | several | - | WP_029094854.1 and WP_029094855.1 | -
Formate Dehydrogenase (menaquinone-8) (periplasm) | 2 H+ [cytosol] + Menaquinone 8 [cytosol] + Formate [periplasm] -> CO2 [cytosol] + Menaquinol 8 [cytosol] + H+ [periplasm] | several | 1.2.2.1 | (WP_029093388.1 and WP_029093397.1 and WP_029093399.1) or (WP_029093388.1 and WP_029093397.1 and WP_084166973.1) | -
Trimethylamine N-oxide reductase (menaquinol 8) (periplasm) | Menaquinol 8 [cytosol] + H+ [periplasm] + Trimethylamine N-oxide [periplasm] -> Menaquinone 8 [cytosol] + H2O [periplasm] + Trimethylamine [periplasm] | several | - | WP_029094854.1 and WP_029094855.1 | -
Glycerol-3-phosphate dehydrogenase (menaquinone-8) | Glycerol 3-phosphate + Menaquinone 8 -> Dihydroxyacetone phosphate + Menaquinol 8 | cytosol | - | WP_029093902.1 and WP_029093903.1 | -
Hydrogenase (menaquinone8: 2 protons) (periplasm) | 2 H+ [cytosol] + H2 [cytosol] + Menaquinone 8 [cytosol] -> Menaquinol 8 [cytosol] + 2 H+ [periplasm] | several | - | (WP_029095537.1 and WP_029095540.1) or (WP_029095537.1 and WP_029095538.1 and WP_029095540.1 and WP_036016372.1) | -
L-Lactate dehydrogenase (menaquinone) | L-Lactate + Menaquinone 8 -> Menaquinol 8 + Pyruvate | cytosol | 1.1.2.3 | WP_029095795.1 or (WP_029094447.1 and WP_029094448.1 and WP_084167044.1) | -
NADH dehydrogenase (menaquinone-8 & 0 protons) | H+ + Menaquinone 8 + NADH -> Menaquinol 8 + NAD+ | cytosol | - | WP_029094568.1 | -
NADH dehydrogenase (menaquinone-8 & 3 protons) (periplasm) | 4 H+ [cytosol] + Menaquinone 8 [cytosol] + NADH [cytosol] -> Menaquinol 8 [cytosol] + NAD+ [cytosol] + 3 H+ [periplasm] | several | 1.6.5.3 | WP_029094168.1 and WP_029094169.1 and WP_029094170.1 and WP_029094171.1 and WP_029094172.1 and WP_029094173.1 and WP_029094174.1 and WP_029094175.1 and WP_029094177.1 and WP_029094178.1 and WP_029094179.1 and WP_029094180.1 and WP_036015516.1 | -
NADH dehydrogenase (menaquinone-8 & 2 protons) | 3 H+ [cytosol] + Menaquinone 8 [cytosol] + NADH [cytosol] -> Menaquinol 8 [cytosol] + NAD+ [cytosol] + 2 H+ [extracellular space] | several | 1.6.5.3 | WP_029094168.1 and WP_029094169.1 and WP_029094170.1 and WP_029094171.1 and WP_029094172.1 and WP_029094173.1 and WP_029094174.1 and WP_029094175.1 and WP_029094177.1 and WP_029094178.1 and WP_029094179.1 and WP_029094180.1 and WP_036015516.1 | -
NADPH Quinone Reductase (Menaquinone-8) | H+ + Menaquinone 8 + NADPH -> Menaquinol 8 + NADP+ | cytosol | - | WP_029095068.1 | -
Dimethyl sulfoxide reductase (Demethylmenaquinol 8) (periplasm) | 2-Demethylmenaquinol 8 [cytosol] + Dimethyl sulfoxide [periplasm] -> 2-Demethylmenaquinone 8 [cytosol] + Dimethyl sulfide [periplasm] + H2O [periplasm] | several | - | - | -
Glycerol-3-phosphate dehydrogenase (demethylmenaquinone-8) | 2-Demethylmenaquinone 8 + Glycerol 3-phosphate -> 2-Demethylmenaquinol 8 + Dihydroxyacetone phosphate | cytosol | 1.1.99.5 | WP_029093902.1 and WP_029093903.1 | -
Trimethylamine N-oxide reductase (demethylmenaquinol 8) | 2-Demethylmenaquinol 8 [cytosol] + H+ [extracellular space] + Trimethylamine N-oxide [extracellular space] -> 2-Demethylmenaquinone 8 [cytosol] + H2O [extracellular space] + Trimethylamine [extracellular space] | several | - | WP_029094854.1 and WP_029094855.1 | -
Hydrogenase (Demethylmenaquinone-8: 2 protons) | 2-Demethylmenaquinone 8 [cytosol] + 2 H+ [cytosol] + H2 [cytosol] -> 2-Demethylmenaquinol 8 [cytosol] + 2 H+ [extracellular space] | several | 1.18.99.1 | WP_029095537.1 and WP_029095540.1 | -
Trimethylamine N-oxide reductase (demethylmenaquinol 8) (periplasm) | 2-Demethylmenaquinol 8 [cytosol] + H+ [periplasm] + Trimethylamine N-oxide [periplasm] -> 2-Demethylmenaquinone 8 [cytosol] + H2O [periplasm] + Trimethylamine [periplasm] | several | - | WP_029094854.1 and WP_029094855.1 | -
Hydrogenase (Demethylmenaquinone-8: 2 protons) (periplasm) | 2-Demethylmenaquinone 8 [cytosol] + 2 H+ [cytosol] + H2 [cytosol] -> 2-Demethylmenaquinol 8 [cytosol] + 2 H+ [periplasm] | several | 1.18.99.1 | (WP_029095537.1 and WP_029095540.1) or (WP_029095537.1 and WP_029095538.1 and WP_029095540.1 and WP_036016372.1) | -
NADH dehydrogenase (demethylmenaquinone-8 & 3 protons) (periplasm) | 2-Demethylmenaquinone 8 [cytosol] + 4 H+ [cytosol] + NADH [cytosol] -> 2-Demethylmenaquinol 8 [cytosol] + NAD+ [cytosol] + 3 H+ [periplasm] | several | 1.6.5.3 | WP_029094168.1 and WP_029094169.1 and WP_029094170.1 and WP_029094171.1 and WP_029094172.1 and WP_029094173.1 and WP_029094174.1 and WP_029094175.1 and WP_029094177.1 and WP_029094178.1 and WP_029094179.1 and WP_029094180.1 and WP_036015516.1 | -
NADH dehydrogenase (demethylmenaquinone-8 & 2.8 protons) | 2-Demethylmenaquinone 8 [cytosol] + 3.8 H+ [cytosol] + NADH [cytosol] -> 2-Demethylmenaquinol 8 [cytosol] + NAD+ [cytosol] + 2.8 H+ [extracellular space] | several | 1.6.5.3 | WP_029094168.1 and WP_029094169.1 and WP_029094170.1 and WP_029094171.1 and WP_029094172.1 and WP_029094173.1 and WP_029094174.1 and WP_029094175.1 and WP_029094177.1 and WP_029094178.1 and WP_029094179.1 and WP_029094180.1 and WP_036015516.1 | -
NADH dehydrogenase (demethylmenaquinone-8 & 0 protons) | 2-Demethylmenaquinone 8 + H+ + NADH -> 2-Demethylmenaquinol 8 + NAD+ | cytosol | - | WP_029094568.1 | -
NADPH Quinone Reductase (2-Demethylmenaquinone-8) | 2-Demethylmenaquinone 8 + H+ + NADPH -> 2-Demethylmenaquinol 8 + NADP+ | cytosol | - | WP_029095068.1 | -

Genes: WP_029094794.1, WP_029094795.1, WP_029094796.1, WP_029094797.1, WP_029094798.1, WP_029094799.1, WP_029094800.1, WP_029094801.1, WP_029094802.1, WP_029095202.1, WP_029095200.1, WP_029094035.1, WP_029094036.1, WP_029095099.1, WP_029095100.1, WP_029095174.1, WP_029095175.1, WP_029095176.1, WP_029095177.1, WP_084167114.1, WP_029093388.1, WP_029093397.1, WP_084166973.1, WP_029093399.1, WP_029093400.1, WP_029093398.1, WP_029094287.1, WP_029094288.1, WP_029094289.1, WP_029094290.1, WP_029093881.1, WP_029093902.1, WP_029093903.1, WP_029095537.1, WP_029095540.1, WP_029095538.1, WP_036016372.1, WP_029095795.1, WP_029094447.1, WP_029094448.1, WP_084167044.1, WP_029094568.1, WP_029094168.1, WP_029094169.1, WP_029094170.1, WP_029094171.1, WP_029094172.1, WP_029094173.1, WP_029094174.1, WP_029094175.1, WP_029094177.1, WP_029094178.1, WP_029094179.1, WP_029094180.1, WP_036015516.1, WP_029095068.1, WP_029095071.1, WP_029096970.1, WP_029092719.1, WP_029092720.1, WP_029094854.1, WP_029094855.1, WP_029093548.1, WP_029095918.1, WP_029095579.1